A KEGG organism pathway
Organism: Pseudomonas coronafaciens pv. oryzae (Prokaryotes > Bacteria > other Gammaproteobacteria > Pseudomonas)
Genes are placed on KEGG's reference pathway by orthology. The organism may not use every step.

Genes:
- POR16_23835: RNA pyrophosphohydrolase [K08311; EC 3.6.1.-]
- POR16_16580: ribonuclease E [K08300; EC 3.1.26.12]
- rhlB (POR16_18890): ATP-dependent RNA helicase RhlB [K03732; EC 5.6.2.7]
- POR16_17415: phosphopyruvate hydratase [K01689; EC 4.2.1.11]
- POR16_20610: phosphopyruvate hydratase [K01689; EC 4.2.1.11]
- pnp (POR16_04480): polyribonucleotide nucleotidyltransferase [K00962; EC 2.7.7.8]
- POR16_01975: DEAD/DEAH box helicase [K11927; EC 5.6.2.7]
- POR16_03800: DEAD/DEAH box helicase [K11927; EC 5.6.2.7]
- POR16_02620: ribonuclease R [K12573; EC 3.1.13.1]
- POR16_07195: DEAD/DEAH box helicase [K05592; EC 5.6.2.7]
- recQ (POR16_06615): DNA helicase RecQ [K03654; EC 5.6.2.4]
- POR16_24320: RecQ family ATP-dependent DNA helicase [K03654; EC 5.6.2.4]
- rho (POR16_01175): transcription termination factor Rho [K03628]
- dnaK (POR16_04375): molecular chaperone DnaK [K04043]
- groL (POR16_05035): chaperonin GroEL [K04077; EC 5.6.1.7]
- hfq (POR16_02575): RNA chaperone Hfq [K03666]
- ppk1 (POR16_01130): polyphosphate kinase 1 [K00937; EC 2.7.4.1]
- pcnB (POR16_20025): polynucleotide adenylyltransferase PcnB [K00970; EC 2.7.7.19]

This pathway is RNA degradation - Pseudomonas coronafaciens pv. oryzae.
KEGG pathway pcof03018
Class: Genetic Information Processing > Folding, sorting and degradation
